Target: Pacsin2
Organism: Rattus norvegicus (translated from human by orthology)
Identifier: Q9QY17
Protein name: Protein kinase C and casein kinase substrate in neurons 2 protein

Regulation collected from pathway and interaction resources:
- Phosphorylation at Ser313 by Prkaca [SIGNOR; PMID 31801866]; Prkca [PhosphoSite, REACH; PMID 31801866]